Organism: Phytomonospora endophytica. Proteins placed by automatic annotation (unreviewed entries).

Member: UDP-glucose--hexose-1-phosphate uridylyltransferase (EC 2.7.7.12). Genes: HNR73_001201 (A0A841FC40)
  alpha-D-galactose 1-phosphate + UDP-alpha-D-glucose = alpha-D-glucose 1-phosphate + UDP-alpha-D-galactose [RHEA:13989]
Member: UDP-glucose 4-epimerase (EC 5.1.3.2). Genes: HNR73_006188 (A0A841FQ91)
  UDP-alpha-D-glucose = UDP-alpha-D-galactose [RHEA:22168]

Pathway: galactose metabolism (carbohydrate metabolism) in Phytomonospora endophytica.
